Organism: Botrytis tulipae. Proteins placed by automatic annotation (unreviewed entries).

Other members. Genes: BTUL_0032g00800 (A0A4Z1F4T9)

Pathway: 7,8-dihydroneopterin triphosphate biosynthesis (cofactor biosynthesis) in Botrytis tulipae.
